FMN biosynthesis in Cladophialophora psammophila CBS 110553

Class: Cofactor biosynthesis. Proteins placed by automatic annotation (unreviewed entries).

Sub-pathway: FMN from riboflavin (ATP route)
Step 1 of 1: riboflavin kinase (EC 2.7.1.26). Genes: A1O5_01929 (W9X4U5), A1O5_00714 (W9XGY2)
  riboflavin + ATP = FMN + ADP + H(+) [RHEA:14357]
